Polypeptide chain elongation in Punica granatum

Class: Protein biosynthesis. Proteins placed by automatic annotation (unreviewed entries).

Other members. Genes: LOC116213227 (A0A218WH83), CRG98_038482 (A0A2I0IAB9), LOC116190756 (A0A6P8C0A0), LOC116208347 (A0A6P8DNA1)
